Leucodelphinidin biosynthesis

Organism: Prunus avium
Source: Plant Reactome R-PAV-1119322; GO: obsolete leucoanthocyanidin biosynthetic process (GO:0051557)

Inferred computationally, by protein orthology, from the curated rice pathway; names of forms and residue numbers follow that pathway's proteins.

Part of: Secondary metabolism

Steps (the source gives no order):

Reaction 1: eriodictyol+O2+alpha-ketoglutarate->dihydroquercetin+CO2+succinate
Inputs: eriodictyol + O2 + 2OG
Outputs: dihydroquercetin + CO2 + SUCCA
Location: cytosol
Enzyme or catalyst: F3H, flavanone 3-dioxygenase activity (EC 1.14.11.9)
Where:
  2OG = 2-oxoglutarate(2-)
  dihydroquercetin = (+)-taxifolin
  SUCCA = succinate(2-)

Reaction 2: dihydrokaempferol + NADPH + H+ + O2 -> dihydroquercetin + NADP+ + H2O
Inputs: dihydrokaempferol + NADPH + H+ + O2
Outputs: dihydroquercetin + NADP+ + H2O
Location: cytosol
Enzyme or catalyst: Pav_sc0000877.1_g1900.1.br, flavonoid 3'-monooxygenase activity (EC 1.14.14.82)

Members (2): F3H, Pav_sc0000877.1_g1900.1.br